A KEGG organism pathway
Organism: Mucilaginibacter xinganensis (Prokaryotes > Bacteria > Bacteroidota > Mucilaginibacter)
Genes are placed on KEGG's reference pathway by orthology. The organism may not use every step.

Reaction sequence 1
1) L-Methionine => S-Adenosyl-L-methionine. Orthophosphate + Diphosphate + S-Adenosyl-L-methionine <=> ATP + L-Methionine + H2O (R00177, EC 2.5.1.6). Catalysed by S-adenosylmethionine synthetase: MuYL_4228.
2) S-Adenosyl-L-methionine => S-Adenosyl-L-homocysteine. S-Adenosyl-L-methionine + DNA cytosine <=> S-Adenosyl-L-homocysteine + 5-Methylcytosine in DNA (R04858, EC 2.1.1.37). Catalysed by DNA (cytosine-5)-methyltransferase 1: MuYL_0612, MuYL_2485, MuYL_4650.
3) S-Adenosyl-L-homocysteine => L-Homocysteine. S-Adenosyl-L-homocysteine + H2O <=> Adenosine + L-Homocysteine (R00192, EC 3.13.2.1). Catalysed by adenosylhomocysteinase: MuYL_4462.
4) L-Serine + L-Homocysteine => L-Cystathionine. L-Serine + L-Homocysteine <=> L-Cystathionine + H2O (R01290, EC 4.2.1.22). Catalysed by cystathionine beta-synthase: MuYL_1946.

Reaction sequence 2 (genes listed for only part of it)
1) Tetrahydrofolate <=> 5,10-Methylenetetrahydrofolate. 5,10-Methylenetetrahydrofolate + Glycine + H2O <=> Tetrahydrofolate + L-Serine (R00945, EC 2.1.2.1). Catalysed by glycine hydroxymethyltransferase: MuYL_4168.
2) 5,10-Methylenetetrahydrofolate <=> 5,10-Methenyltetrahydrofolate. 5,10-Methylenetetrahydrofolate + NADP+ <=> 5,10-Methenyltetrahydrofolate + NADPH (R01220, EC 1.5.1.5). Catalysed by methylenetetrahydrofolate dehydrogenase (NADP+) / methenyltetrahydrofolate cyclohydrolase: MuYL_2934.
3) 5,10-Methenyltetrahydrofolate <=> 10-Formyltetrahydrofolate. 5,10-Methenyltetrahydrofolate + H2O <=> 10-Formyltetrahydrofolate + H+ (R01655, EC 3.5.4.9). Catalysed by methylenetetrahydrofolate dehydrogenase (NADP+) / methenyltetrahydrofolate cyclohydrolase: MuYL_2934.
4) 10-Formyltetrahydrofolate <=> Tetrahydrofolate. Reaction R00943. No gene is listed for this step.

Further reactions
- L-Cystathionine => L-Cysteine. L-Cystathionine + H2O <=> L-Cysteine + Ammonia + 2-Oxobutanoate (R01001, EC 4.4.1.1). Catalysed by cystathionine gamma-lyase: MuYL_2164.
- 5-Methyltetrahydrofolate <=> Tetrahydrofolate. 5-Methyltetrahydrofolate + L-Homocysteine <=> Tetrahydrofolate + L-Methionine (R00946, EC 2.1.1.13). Catalysed by 5-methyltetrahydrofolate--homocysteine methyltransferase: MuYL_3617.
- Tetrahydrofolate <=> 5,10-Methylenetetrahydrofolate. [Protein]-S8-aminomethyldihydrolipoyllysine + Tetrahydrofolate <=> Dihydrolipoylprotein + 5,10-Methylenetetrahydrofolate + Ammonia (R04125, EC 2.1.2.10). Catalysed by glycine cleavage system T protein (aminomethyltransferase): MuYL_1549.
- 5,10-Methylenetetrahydrofolate <=> Dihydrofolate. dUMP + 5,10-Methylenetetrahydrofolate <=> Dihydrofolate + dTMP (R02101, EC 2.1.1.45). Catalysed by thymidylate synthase: MuYL_1869.
- Dihydrofolate <=> Tetrahydrofolate. Tetrahydrofolate + NAD+ <=> Dihydrofolate + NADH + H+ (R00936, EC 1.5.1.3). Catalysed by dihydrofolate reductase: MuYL_1866.
- Dihydrofolate <=> Tetrahydrofolate. Tetrahydrofolate + NADP+ <=> Dihydrofolate + NADPH + H+ (R00939, EC 1.5.1.3). Catalysed by dihydrofolate reductase: MuYL_1866.
- 5,10-Methylenetetrahydrofolate => 5-Methyltetrahydrofolate. 5-Methyltetrahydrofolate + NAD+ <=> 5,10-Methylenetetrahydrofolate + NADH + H+ (R07168, EC 1.5.1.54). Catalysed by methylenetetrahydrofolate reductase (NADH): MuYL_3616.
- 5,10-Methenyltetrahydrofolate => Folinic acid. Folinic acid <=> 5,10-Methenyltetrahydrofolate + H2O (R02300, EC 2.1.2.10). Catalysed by glycine cleavage system T protein (aminomethyltransferase): MuYL_1549.
- 5,10-Methenyltetrahydrofolate <=> 5-Formiminotetrahydrofolate. 5-Formiminotetrahydrofolate + H+ <=> 5,10-Methenyltetrahydrofolate + Ammonia (R02302, EC 4.3.1.4). Catalysed by glutamate formiminotransferase / formiminotetrahydrofolate cyclodeaminase: MuYL_1012.
- 5-Formiminotetrahydrofolate <=> Tetrahydrofolate. 5-Formiminotetrahydrofolate + L-Glutamate <=> Tetrahydrofolate + N-Formimino-L-glutamate (R02287, EC 2.1.2.5). Catalysed by glutamate formiminotransferase / formiminotetrahydrofolate cyclodeaminase: MuYL_1012.
- 5,10-Methenyltetrahydrofolate => Tetrahydrofolate. 5'-Phosphoribosylglycinamide + 5,10-Methenyltetrahydrofolate + H2O <=> 5'-Phosphoribosyl-N-formylglycinamide + Tetrahydrofolate (R04326, EC 2.1.2.2). Catalysed by phosphoribosylglycinamide formyltransferase 1: MuYL_3797.
- Folinic acid => Tetrahydrofolate. Folinic acid + L-Glutamate <=> Tetrahydrofolate + N-Formyl-L-glutamate (R03189, EC 2.1.2.5). Catalysed by glutamate formiminotransferase / formiminotetrahydrofolate cyclodeaminase: MuYL_1012.
- 10-Formyltetrahydrofolate => Tetrahydrofolate. 10-Formyltetrahydrofolate + H2O <=> Formate + Tetrahydrofolate (R00944, EC 3.5.1.10). Catalysed by formyltetrahydrofolate deformylase: MuYL_0995.
- 10-Formyltetrahydrofolate <=> Tetrahydrofolate. 10-Formyltetrahydrofolate + 5'-Phosphoribosylglycinamide <=> Tetrahydrofolate + 5'-Phosphoribosyl-N-formylglycinamide (R04325, EC 2.1.2.2). Catalysed by phosphoribosylglycinamide formyltransferase 1: MuYL_3797.
- 10-Formyltetrahydrofolate <=> Tetrahydrofolate. 10-Formyltetrahydrofolate + 1-(5'-Phosphoribosyl)-5-amino-4-imidazolecarboxamide <=> Tetrahydrofolate + 1-(5'-Phosphoribosyl)-5-formamido-4-imidazolecarboxamide (R04560, EC 2.1.2.3). Catalysed by phosphoribosylaminoimidazolecarboxamide formyltransferase / IMP cyclohydrolase: MuYL_3796.
- Folate => Tetrahydrofolate. Tetrahydrofolate + 2 NAD+ <=> Folate + 2 NADH + 2 H+ (R00937, EC 1.5.1.3). Catalysed by dihydrofolate reductase: MuYL_1866.
- Folate => Tetrahydrofolate. Tetrahydrofolate + 2 NADP+ <=> Folate + 2 NADPH + 2 H+ (R00940, EC 1.5.1.3). Catalysed by dihydrofolate reductase: MuYL_1866.
- Folate <=> Dihydrofolate. Dihydrofolate + NAD+ <=> Folate + NADH + H+ (R02235, EC 1.5.1.3). Catalysed by dihydrofolate reductase: MuYL_1866.
- Folate <=> Dihydrofolate. Dihydrofolate + NADP+ <=> Folate + NADPH + H+ (R02236, EC 1.5.1.3). Catalysed by dihydrofolate reductase: MuYL_1866.

Other genes on the map
- MuYL_4282: Glycine dehydrogenase (decarboxylating) [K00281; EC 1.4.4.2]
- MuYL_0549: dihydrolipoamide dehydrogenase [K00382; EC 1.8.1.4]
- MuYL_3186: Dihydrolipoyl dehydrogenase [K00382; EC 1.8.1.4]
- MuYL_4581: glycine cleavage system protein H [K02437]

Name of this pathway: One carbon pool by folate - Mucilaginibacter xinganensis
KEGG pathway muc00670
Class: Metabolism > Metabolism of cofactors and vitamins

Modules complete in this genome
- Methionine degradation (M00035)
- Cysteine biosynthesis, homocysteine + serine => cysteine (M00338)
- Glycine cleavage system (M00621)
